Organism: Fulvimarina pelagi HTCC2506. Proteins placed by automatic annotation (unreviewed entries).

Sub-pathway: UDP-N-acetyl-alpha-D-glucosamine from N-acetyl-alpha-D-glucosamine 1-phosphate
Step 1 of 1: UDP-N-acetylglucosamine diphosphorylase (EC 2.7.7.23); glucosamine-1-phosphate N-acetyltransferase (EC 2.3.1.157). Genes: glmU (FP2506_07321, Q0G6T2)
  N-acetyl-alpha-D-glucosamine 1-phosphate + UTP + H(+) = UDP-N-acetyl-alpha-D-glucosamine + diphosphate [RHEA:13509]
  alpha-D-glucosamine 1-phosphate + acetyl-CoA = N-acetyl-alpha-D-glucosamine 1-phosphate + CoA + H(+) [RHEA:13725]

Pathway: UDP-N-acetyl-alpha-D-glucosamine biosynthesis (nucleotide-sugar biosynthesis) in Fulvimarina pelagi HTCC2506.
